Molybdopterin biosynthesis in Alteromonas portus

Class: Cofactor biosynthesis. Proteins placed by automatic annotation (unreviewed entries).

Member: molybdopterin synthase (EC 2.8.1.12). Genes: E5672_14130 (A0A4U0ZEG3)
  2 [molybdopterin-synthase sulfur-carrier protein]-C-terminal-Gly-aminoethanethioate + cyclic pyranopterin phosphate + H2O = molybdopterin + 2 [molybdopterin-synthase sulfur-carrier protein]-C-terminal Gly-Gly + 2 H(+) [RHEA:26333]
Member: molybdopterin molybdotransferase (EC 2.10.1.1). Genes: E5672_08010 (A0A4U0ZCX8)
  adenylyl-molybdopterin + molybdate = Mo-molybdopterin + AMP + H(+) [RHEA:35047]
Member: GTP 3',8-cyclase (EC 4.1.99.22). Genes: moaA (E5672_04020, A0A4U0ZKC7)
  GTP + AH2 + S-adenosyl-L-methionine = (8S)-3',8-cyclo-7,8-dihydroguanosine 5'-triphosphate + 5'-deoxyadenosine + L-methionine + A + H(+) [RHEA:49576]
Member: cyclic pyranopterin monophosphate synthase (EC 4.6.1.17). Genes: moaC (E5672_14140, A0A4U0ZCE6)
  (8S)-3',8-cyclo-7,8-dihydroguanosine 5'-triphosphate = cyclic pyranopterin phosphate + diphosphate [RHEA:49580]
Other members. Genes: moaB (E5672_14145, A0A4U0ZD61), E5672_14135 (A0A4V5NN44)
